Organism: Vigna unguiculata. Proteins placed by automatic annotation (unreviewed entries).

Sub-pathway: 5-amino-6-(D-ribitylamino)uracil from GTP
Step 1 of 4: GTP cyclohydrolase II (EC 3.5.4.25). Genes: DEO72_LG1g189 (A0A4D6KGW4), DEO72_LG2g4482 (A0A4D6L6G3), DEO72_LG10g479 (A0A4D6N620)
  GTP + 4 H2O = 2,5-diamino-6-hydroxy-4-(5-phosphoribosylamino)-pyrimidine + formate + 2 phosphate + 3 H(+) [RHEA:23704]
Step 3 of 4. Genes: DEO72_LG10g3719 (A0A4D6NII0)
  5-amino-6-(5-phospho-D-ribosylamino)uracil + H2O = 5,6-diaminouracil + D-ribose 5-phosphate [RHEA:55020]
  2,5-diamino-6-hydroxy-4-(5-phosphoribosylamino)-pyrimidine + H2O = 2,5,6-triamino-4-hydroxypyrimidine + D-ribose 5-phosphate [RHEA:23436]

Sub-pathway: riboflavin from 2-hydroxy-3-oxobutyl phosphate and 5-amino-6-(D-ribitylamino)uracil
Step 1 of 2: 6,7-dimethyl-8-ribityllumazine synthase (EC 2.5.1.78). Genes: DEO72_LG2g4140 (A0A4D6L5K9)
  (2S)-2-hydroxy-3-oxobutyl phosphate + 5-amino-6-(D-ribitylamino)uracil = 6,7-dimethyl-8-(1-D-ribityl)lumazine + phosphate + 2 H2O + H(+) [RHEA:26152]

Not placed at a step:
Other members. Genes: DEO72_LG2g5024 (A0A4D6L814), DEO72_LG8g759 (A0A4D6MPN7), DEO72_LG11g2472 (A0A4D6NRA3)

Pathway: riboflavin biosynthesis (cofactor biosynthesis) in Vigna unguiculata.
